Arginine and proline metabolism in Herbaspirillum huttiense NFYY 53159
Subsystem of AGORA2 Herbaspirillum huttiense NFYY 53159, a genome-scale metabolic model of Herbaspirillum huttiense NFYY 53159, version 2.01. It holds 28 reactions and 47 genes.
Reactions are grouped by the subsystem they have in other AGORA2 strains.

- 5-Deoxyadenosine + Water → 5-deoxyribose + Adenine in the cytoplasm. 5-deoxyadenosine nuclosidase, no gene assigned.
- trans-Aconitate + S-Adenosyl-L-methionine → E-3-carboxy-2-pentenedioate 6-methyl ester + S-Adenosyl-L-homocysteine in the cytoplasm. Trans-aconitate methyltransferase (EC 2.1.1.144), encoded by Herbaspirillum_huttiense_NFYY_53159__.RAST.CDS.2586.
- N(2)-acetyl-L-ornithine + 2-Oxoglutarate ⇌ 2-acetamido-5-oxopentanoate + L-glutamate in the cytoplasm. acetylornithine transaminase (EC 2.6.1.11), encoded by Herbaspirillum_huttiense_NFYY_53159__.RAST.CDS.3574.
- ATP + L-glutamate → ADP + L-Glutamate 5-phosphate in the cytoplasm. glutamate 5-kinase (EC 2.7.2.11), encoded by Herbaspirillum_huttiense_NFYY_53159__.RAST.CDS.430.
- L-Glutamate 5-phosphate + proton + Nicotinamide adenine dinucleotide phosphate - reduced ⇌ L-Glutamate 5-semialdehyde + Nicotinamide adenine dinucleotide phosphate + hydrogenphosphate in the cytoplasm. Glutamate-5-semialdehyde dehydrogenase, reversible (EC 1.2.1.41), encoded by Herbaspirillum_huttiense_NFYY_53159__.RAST.CDS.683.
- N(2)-acetyl-L-ornithine + L-glutamate ⇌ N-acetyl-L-glutamate(2-) + Ornithine in the cytoplasm. ornithine transacetylase (EC 2.3.1.35), encoded by Herbaspirillum_huttiense_NFYY_53159__.RAST.CDS.380.
- N-acetyl-L-glutamate(2-) + ATP → N-acetyl-L-gamma-glutamyl phosphate(3-) + ADP in the cytoplasm. acetylglutamate kinase (EC 2.7.2.8), encoded by Herbaspirillum_huttiense_NFYY_53159__.RAST.CDS.4580.
- Ornithine → Ammonium + L-proline in the cytoplasm. ornithine cyclodeaminase (EC 4.3.1.12), encoded by Herbaspirillum_huttiense_NFYY_53159__.RAST.CDS.4963 or Herbaspirillum_huttiense_NFYY_53159__.RAST.CDS.64 or Herbaspirillum_huttiense_NFYY_53159__.RAST.CDS.230.
- Nicotinamide adenine dinucleotide phosphate + L-proline ⇌ 1-Pyrroline-5-carboxylate + 2 proton + Nicotinamide adenine dinucleotide phosphate - reduced in the cytoplasm. L-ProlineNADP+ 5-oxidoreductase (EC 1.5.1.2), encoded by Herbaspirillum_huttiense_NFYY_53159__.RAST.CDS.4030.
- Nicotinamide adenine dinucleotide + L-proline → 1-Pyrroline-5-carboxylate + 2 proton + Nicotinamide adenine dinucleotide - reduced in the cytoplasm. L-ProlineNAD+ 5-Oxidoreductase (EC 1.5.1.2, 1.5.99.8), encoded by Herbaspirillum_huttiense_NFYY_53159__.RAST.CDS.4030.
- Flavin adenine dinucleotide oxidized + L-proline → 1-Pyrroline-5-carboxylate + Flavin adenine dinucleotide reduced + proton in the cytoplasm. Proline Dehydrogenase (EC 1.5.-.-, 1.5.99.8), encoded by Herbaspirillum_huttiense_NFYY_53159__.RAST.CDS.240.
- L-proline ⇌ D-proline in the cytoplasm. proline racemase (EC 5.1.1.4), encoded by Herbaspirillum_huttiense_NFYY_53159__.RAST.CDS.4811.
- S-Adenosyl-L-methionine + proton → S-Adenosylmethioninamine + Carbon dioxide in the cytoplasm. Adenosylmethionine Decarboxylase (EC 4.1.1.50), encoded by Herbaspirillum_huttiense_NFYY_53159__.RAST.CDS.3226.
- Allophanate + Water + 3 proton → 2 Carbon dioxide + 2 Ammonium in the cytoplasm. allophanate hydrolase (EC 3.5.1.54), encoded by Herbaspirillum_huttiense_NFYY_53159__.RAST.CDS.1492 or Herbaspirillum_huttiense_NFYY_53159__.RAST.CDS.4847 or ((Herbaspirillum_huttiense_NFYY_53159__.RAST.CDS.4401 or Herbaspirillum_huttiense_NFYY_53159__.RAST.CDS.1871) and (Herbaspirillum_huttiense_NFYY_53159__.RAST.CDS.1870 or Herbaspirillum_huttiense_NFYY_53159__.RAST.CDS.4402)).
- 4-Guanidinobutanamide + Water → 4-Guanidinobutanoate + Ammonium in the cytoplasm. amidase (EC 3.5.1.4), encoded by Herbaspirillum_huttiense_NFYY_53159__.RAST.CDS.3626 or Herbaspirillum_huttiense_NFYY_53159__.RAST.CDS.2907.
- Water + 2-Phenylacetamide → Ammonium + phenylacetate in the cytoplasm. amidase (EC 3.5.1.4), encoded by Herbaspirillum_huttiense_NFYY_53159__.RAST.CDS.2907 or Herbaspirillum_huttiense_NFYY_53159__.RAST.CDS.3626.
- Acetamide + Water → Acetate + Ammonium in the cytoplasm. amidase (EC 3.5.1.4), encoded by Herbaspirillum_huttiense_NFYY_53159__.RAST.CDS.2907 or Herbaspirillum_huttiense_NFYY_53159__.RAST.CDS.3626.
- Acrylamide + Water → acrylate + Ammonium in the cytoplasm. amidase (EC 3.5.1.4), encoded by Herbaspirillum_huttiense_NFYY_53159__.RAST.CDS.2907 or Herbaspirillum_huttiense_NFYY_53159__.RAST.CDS.3626.
- L-arginine + proton → agmatinium(2+) + Carbon dioxide in the cytoplasm. arginine decarboxylase (EC 4.1.1.19), encoded by Herbaspirillum_huttiense_NFYY_53159__.RAST.CDS.3700.
- 2-Oxoglutarate + erythro-4-hydroxy-L-glutamate(1-) → 4-hydroxy-2-oxoglutarate(2-) + L-glutamate in the cytoplasm. L-Erythro-4-Hydroxyglutamate:2-Oxoglutarate Aminotransferase (EC 2.6.1.1), encoded by Herbaspirillum_huttiense_NFYY_53159__.RAST.CDS.1853 or Herbaspirillum_huttiense_NFYY_53159__.RAST.CDS.3030 or Herbaspirillum_huttiense_NFYY_53159__.RAST.CDS.2276 or Herbaspirillum_huttiense_NFYY_53159__.RAST.CDS.1065 or Herbaspirillum_huttiense_NFYY_53159__.RAST.CDS.922 or Herbaspirillum_huttiense_NFYY_53159__.RAST.CDS.3234 or Herbaspirillum_huttiense_NFYY_53159__.RAST.CDS.3782 or Herbaspirillum_huttiense_NFYY_53159__.RAST.CDS.1931 or Herbaspirillum_huttiense_NFYY_53159__.RAST.CDS.3206 or Herbaspirillum_huttiense_NFYY_53159__.RAST.CDS.1796 or Herbaspirillum_huttiense_NFYY_53159__.RAST.CDS.2677 or Herbaspirillum_huttiense_NFYY_53159__.RAST.CDS.5048 or Herbaspirillum_huttiense_NFYY_53159__.RAST.CDS.1920.
- 4-hydroxy-2-oxoglutarate(2-) ⇌ glyoxylate + Pyruvate in the cytoplasm. 2-dehydro-3-deoxy-phosphogluconate aldolase (EC 4.1.2.14), encoded by Herbaspirillum_huttiense_NFYY_53159__.RAST.CDS.1096 and Herbaspirillum_huttiense_NFYY_53159__.RAST.CDS.1096.
- 5-Methylthioadenosine + Water → 5-Methylthio-D-ribose + Adenine in the cytoplasm. methylthioadenosine nucleosidase (EC 3.2.2.16), encoded by Herbaspirillum_huttiense_NFYY_53159__.RAST.CDS.4635 and Herbaspirillum_huttiense_NFYY_53159__.RAST.CDS.4635.
- trans-4-hydroxy-L-proline + Flavin adenine dinucleotide oxidized ⇌ L-1-Pyrroline-3-hydroxy-5-carboxylate + Flavin adenine dinucleotide reduced + proton in the cytoplasm. Proline dehydrogenase (trans-4-Hydroxy-L-proline) (EC 1.5.99.8), encoded by Herbaspirillum_huttiense_NFYY_53159__.RAST.CDS.240.
- Water + N2-Succinyl-L-glutamate → L-glutamate + Succinate in the cytoplasm. Succinylglutamate desuccinylase (EC 3.5.1.96), encoded by Herbaspirillum_huttiense_NFYY_53159__.RAST.CDS.2808.
- 2-Oxoglutarate + N2-Succinyl-L-ornithine → L-glutamate + N2-Succinyl-L-glutamate 5-semialdehyde in the cytoplasm. Succinylornithine transaminase (EC 2.6.1.81), encoded by Herbaspirillum_huttiense_NFYY_53159__.RAST.CDS.4186.
- Acetyl-CoA + Spermidine → N(1)-acetylspermidinium(2+) + Coenzyme A + proton in the cytoplasm. Spermidine acetyltransferase (EC 2.3.1.57), encoded by Herbaspirillum_huttiense_NFYY_53159__.RAST.CDS.5025.
- Acetyl-CoA + Spermidine → Coenzyme A + proton + N(8)-acetylspermidinium(2+) in the cytoplasm. Spermidine acetyltransferase (N8) (EC 2.3.1.57, 2.6.1.29), encoded by Herbaspirillum_huttiense_NFYY_53159__.RAST.CDS.5025.
- Water + 2 proton + Urea → Carbon dioxide + 2 Ammonium in the cytoplasm. urease (EC 3.5.1.5), encoded by (Herbaspirillum_huttiense_NFYY_53159__.RAST.CDS.5130 and Herbaspirillum_huttiense_NFYY_53159__.RAST.CDS.5132 and Herbaspirillum_huttiense_NFYY_53159__.RAST.CDS.5131) or (Herbaspirillum_huttiense_NFYY_53159__.RAST.CDS.5134 and Herbaspirillum_huttiense_NFYY_53159__.RAST.CDS.5133 and Herbaspirillum_huttiense_NFYY_53159__.RAST.CDS.5129 and Herbaspirillum_huttiense_NFYY_53159__.RAST.CDS.5135).

Genes: Herbaspirillum_huttiense_NFYY_53159__.RAST.CDS.4580, Herbaspirillum_huttiense_NFYY_53159__.RAST.CDS.2586, Herbaspirillum_huttiense_NFYY_53159__.RAST.CDS.3574, Herbaspirillum_huttiense_NFYY_53159__.RAST.CDS.3226, Herbaspirillum_huttiense_NFYY_53159__.RAST.CDS.1492, Herbaspirillum_huttiense_NFYY_53159__.RAST.CDS.4847, Herbaspirillum_huttiense_NFYY_53159__.RAST.CDS.4401, Herbaspirillum_huttiense_NFYY_53159__.RAST.CDS.1871, Herbaspirillum_huttiense_NFYY_53159__.RAST.CDS.1870, Herbaspirillum_huttiense_NFYY_53159__.RAST.CDS.4402, Herbaspirillum_huttiense_NFYY_53159__.RAST.CDS.3626, Herbaspirillum_huttiense_NFYY_53159__.RAST.CDS.2907, Herbaspirillum_huttiense_NFYY_53159__.RAST.CDS.3700, Herbaspirillum_huttiense_NFYY_53159__.RAST.CDS.1096, Herbaspirillum_huttiense_NFYY_53159__.RAST.CDS.1853, Herbaspirillum_huttiense_NFYY_53159__.RAST.CDS.3030, Herbaspirillum_huttiense_NFYY_53159__.RAST.CDS.2276, Herbaspirillum_huttiense_NFYY_53159__.RAST.CDS.1065, Herbaspirillum_huttiense_NFYY_53159__.RAST.CDS.922, Herbaspirillum_huttiense_NFYY_53159__.RAST.CDS.3234, Herbaspirillum_huttiense_NFYY_53159__.RAST.CDS.3782, Herbaspirillum_huttiense_NFYY_53159__.RAST.CDS.1931, Herbaspirillum_huttiense_NFYY_53159__.RAST.CDS.3206, Herbaspirillum_huttiense_NFYY_53159__.RAST.CDS.1796, Herbaspirillum_huttiense_NFYY_53159__.RAST.CDS.2677, Herbaspirillum_huttiense_NFYY_53159__.RAST.CDS.5048, Herbaspirillum_huttiense_NFYY_53159__.RAST.CDS.1920, Herbaspirillum_huttiense_NFYY_53159__.RAST.CDS.683, Herbaspirillum_huttiense_NFYY_53159__.RAST.CDS.430, Herbaspirillum_huttiense_NFYY_53159__.RAST.CDS.4635, Herbaspirillum_huttiense_NFYY_53159__.RAST.CDS.4963, Herbaspirillum_huttiense_NFYY_53159__.RAST.CDS.64, Herbaspirillum_huttiense_NFYY_53159__.RAST.CDS.230, Herbaspirillum_huttiense_NFYY_53159__.RAST.CDS.380, Herbaspirillum_huttiense_NFYY_53159__.RAST.CDS.4030, Herbaspirillum_huttiense_NFYY_53159__.RAST.CDS.240, Herbaspirillum_huttiense_NFYY_53159__.RAST.CDS.4811, Herbaspirillum_huttiense_NFYY_53159__.RAST.CDS.2808, Herbaspirillum_huttiense_NFYY_53159__.RAST.CDS.4186, Herbaspirillum_huttiense_NFYY_53159__.RAST.CDS.5025, Herbaspirillum_huttiense_NFYY_53159__.RAST.CDS.5130, Herbaspirillum_huttiense_NFYY_53159__.RAST.CDS.5132, Herbaspirillum_huttiense_NFYY_53159__.RAST.CDS.5131, Herbaspirillum_huttiense_NFYY_53159__.RAST.CDS.5134, Herbaspirillum_huttiense_NFYY_53159__.RAST.CDS.5133, Herbaspirillum_huttiense_NFYY_53159__.RAST.CDS.5129, Herbaspirillum_huttiense_NFYY_53159__.RAST.CDS.5135